A KEGG organism pathway
Organism: Mycobacterium gallinarum (Prokaryotes > Bacteria > Actinomycetota > Mycobacterium)
Projected from a reference pathway through KEGG orthologs, so not all of it need apply to this organism.

[Reactions]
* Cyclohexanone => epsilon-Caprolactone. Cyclohexanone + Oxygen + NADPH + H+ <=> epsilon-Caprolactone + NADP+ + H2O (R02231, EC 1.14.13.22). Catalysed by cyclohexanone monooxygenase: MGALJ_34870.
* epsilon-Caprolactone => 6-Hydroxyhexanoic acid. epsilon-Caprolactone + H2O <=> 6-Hydroxyhexanoic acid (R03751, EC 3.1.1.17). Catalysed by gluconolactonase: MGALJ_32310.
* Adipyl-CoA => 5-Carboxy-2-pentenoyl-CoA. Adipyl-CoA + FAD <=> 5-Carboxy-2-pentenoyl-CoA + FADH2 (R06943, EC 1.3.99.-). Catalysed by acyl-CoA dehydrogenase: MGALJ_04180.
* 5-Carboxy-2-pentenoyl-CoA => (3S)-3-Hydroxyadipyl-CoA. 5-Carboxy-2-pentenoyl-CoA + H2O <=> (3S)-3-Hydroxyadipyl-CoA (R06942, EC 4.2.1.17). Catalysed by enoyl-CoA hydratase: echA17 (MGALJ_05250), MGALJ_12440, MGALJ_24610, echA8 (MGALJ_31660); 3-hydroxyacyl-CoA dehydrogenase / enoyl-CoA hydratase / 3-hydroxybutyryl-CoA epimerase: fadB (MGALJ_35890).
* (3S)-3-Hydroxyadipyl-CoA => 3-Oxoadipyl-CoA. (3S)-3-Hydroxyadipyl-CoA + NAD+ <=> 3-Oxoadipyl-CoA + NADH + H+ (R06941, EC 1.1.1.35). Catalysed by 3-hydroxyacyl-CoA dehydrogenase / enoyl-CoA hydratase / 3-hydroxybutyryl-CoA epimerase: fadB.
* Cyclohexane => Cyclohexanol. Cyclohexane + Oxygen + NADH + H+ <=> Cyclohexanol + NAD+ + H2O (R06945, EC 1.14.15.3). Catalysed by alkane 1-monooxygenase: MGALJ_04980, MGALJ_57870.

[Other genes on the map]
* MGALJ_07170: monooxygenase

This pathway is Caprolactam degradation - Mycobacterium gallinarum.
KEGG pathway mgau00930
Class: Metabolism > Xenobiotics biodegradation and metabolism
